Organism: Machaerirhynchus nigripectus. Proteins placed by automatic annotation (unreviewed entries).

Member: heparosan-N-sulfate-glucuronate 5-epimerase (EC 5.1.3.17). Genes: Glce (MACNIG_R08899, A0A7K6J227)
  [heparosan-N-sulfate](n) = [heparan-N-sulfate](n) [RHEA:20197]
Member: [heparan sulfate]-glucosamine N-sulfotransferase (EC 2.8.2.8). Genes: Ndst1 (MACNIG_R00192, A0A7K6ISK8)
  alpha-D-glucosaminyl-[heparan sulfate](n) + 3'-phosphoadenylyl sulfate = N-sulfo-alpha-D-glucosaminyl-[heparan sulfate](n) + adenosine 3',5'-bisphosphate + 2 H(+) [RHEA:21980]
Other members. Genes: Ndst4 (MACNIG_R02231, A0A7K6INU5), Ndst3 (MACNIG_R14444, A0A7K6J8F6), Ndst2 (MACNIG_R08222, A0A7K6JBG2)

Pathway: heparin biosynthesis (glycan metabolism) in Machaerirhynchus nigripectus.
